GDP-L-fucose biosynthesis I (from GDP-D-mannose)

Organism: Zea mays P39
Source: MaizeGDB_E2P2_P39 E2P2 pathway table (computationally predicted pathway/genome database)

Reactions in order:
1. GDP-α-D-mannose => GDP-4-dehydro-α-D-rhamnose + H2O (EC 4.2.1.47; GDPMANDEHYDRA-RXN)
   enzyme: GDP-mannose 4,6-dehydratase, encoded by Zm00040ab287630, Zm00040ab401840
2. GDP-4-dehydro-α-D-rhamnose => GDP-4-dehydro-6-deoxy-β-L-galactose (EC 5; FCLEPIM-RXN)
   no enzyme is linked to this step in the database
3. GDP-4-dehydro-6-deoxy-β-L-galactose + NADPH + H+ => GDP-β-L-fucose + NADP+ (EC 1; FCLREDUCT-RXN)
   no enzyme is linked to this step in the database

Genes (2): Zm00040ab287630, Zm00040ab401840

Identifier: PWY-66
Synonyms: GDP-L-fucose biosynthesis I (de novo synthesis)
Pathway class: GDP-sugar Biosynthesis
Linked pathways: GDP-α-D-mannose -> GDP-mannose biosynthesis; GDP-α-D-mannose -> GDP-mannose biosynthesis
Evidence in the reference record: experimental

Summary (from the reference record of this pathway):
General Information: L-Fucose is an important monosaccharide found in a diverse array of organisms. It is a carbohydrate component of bacterial lipopolysaccharides, mammalian and plant glycoproteins (such as the human antigenic glycoproteins or glycolipids of erythrocyte membranes) and various plant cell wall polysaccharides. It is found in xyloglucans and rhamnogalacturonans I and II. Fucosylation is performed by fucosyltransferases which require the activated form GDP-L-fucose (GDP-Fuc) as the donor substrate. The formation of UDP-Fuc occurs via two routes: a) a de novo synthesis route from GDP-D-mannose (this pathway), and b) a salvage pathway leading to the formation of UDP-Fuc from free L-fucose (GDP-L-fucose biosynthesis II (from L-fucose)). Key Notes on the Enzymes: The de novo synthesis of GDP-Fuc from GDP-D-mannose (GDP-Man) comprises three catalytic steps, a 4,6-dehydration, a 3,5-epimerization, and a 4-reduction. The first reaction step is catalyzed by GDP-D-mannose-4,6-dehydratase which involved the formation of the intermediate GDP-4-keto-6-deoxy-D-mannose. In Arabidopsis, the MUR1 encodes a protein which was shown to possess this catalytic activity. In Arabidopsis, E.coli and humans, the second and third reactions steps have been shown to be catalyzed by a single bifunctional polypeptide: GDP-4-keto-6-deoxymannose-3,5-epimerase-4-reductase [PMID 12881408, 9525924, 8910301]. The coexpression of Arabidopsis thaliana MUR1 and GER1 (encoding for GDP-4-keto-6-deoxymannose-3,5-epimerase-4-reductase) genes in yeast cells led to the production of GDP-Fuc from GDP-Man [PMID 12881408].
